Tyrosine metabolism - Azospirillum oryzae
KEGG pathway aoz00350
Organism: Azospirillum oryzae (Prokaryotes > Bacteria > Alphaproteobacteria > Azospirillum)
Projected from a reference pathway through KEGG orthologs, so not all of it need apply to this organism.
Only part of this genome's gene assignments is listed here.
Class: Metabolism > Amino acid metabolism

Tyrosine degradation, tyrosine => homogentisate (module M00044, complete in this genome):
1. L-Tyrosine <=> 3-(4-Hydroxyphenyl)pyruvate. L-Tyrosine + 2-Oxoglutarate <=> 3-(4-Hydroxyphenyl)pyruvate + L-Glutamate (R00734, EC 2.6.1.1, 2.6.1.57, 2.6.1.9). Catalysed by aspartate aminotransferase: HUE56_11215; histidinol-phosphate aminotransferase: HUE56_16560, HUE56_27555; aromatic-amino-acid transaminase: HUE56_28520.
2. 3-(4-Hydroxyphenyl)pyruvate => Homogentisate. 3-(4-Hydroxyphenyl)pyruvate + Oxygen <=> Homogentisate + CO2 (R02521, EC 1.13.11.27). Catalysed by 4-hydroxyphenylpyruvate dioxygenase: hppD (HUE56_04360).
3. Homogentisate => 4-Maleylacetoacetate. Homogentisate + Oxygen <=> 4-Maleylacetoacetate (R02519, EC 1.13.11.5). Catalysed by homogentisate 1,2-dioxygenase: HUE56_06105, HUE56_12290.
4. 4-Maleylacetoacetate <=> 4-Fumarylacetoacetate (R03181, EC 5.2.1.2). Catalysed by maleylacetoacetate isomerase: maiA (HUE56_08195), maiA (HUE56_12350).
5. 4-Fumarylacetoacetate => Acetoacetate + Fumarate. Acetoacetate + Fumarate <=> 4-Fumarylacetoacetate + H2O (R01364, EC 3.7.1.2). Catalysed by fumarylacetoacetate (FAA) hydrolase: HUE56_12295.

Further reactions:
- L-Tyrosine => 3,4-Dihydroxy-L-phenylalanine. L-Tyrosine + Oxygen <=> 3,4-Dihydroxy-L-phenylalanine + H2O (R00731, EC 1.14.18.1). Catalysed by tyrosinase: HUE56_24420.
- 5,6-Dihydroxyindole => Indole-5,6-quinone. 2 5,6-Dihydroxyindole + Oxygen <=> 2 Indole-5,6-quinone + 2 H2O (R04884, EC 1.14.18.1). Catalysed by tyrosinase: HUE56_24420.
- 2,5-Dihydroxybenzoate => Maleylpyruvate. 2,5-Dihydroxybenzoate + Oxygen <=> Maleylpyruvate (R02656, EC 1.13.11.4). Catalysed by gentisate 1,2-dioxygenase: HUE56_08610.
- Maleylpyruvate <=> 3-Fumarylpyruvate (R03868, EC 5.2.1.4). Catalysed by maleylpyruvate isomerase: maiA (HUE56_08625).
- 3-Fumarylpyruvate => Pyruvate + Fumarate. 3-Fumarylpyruvate + H2O <=> Fumarate + Pyruvate (R01085, EC 3.7.1.20). Catalysed by fumarylpyruvate hydrolase: HUE56_08615, HUE56_09230.
- L-Tyrosine => Dopaquinone. 3,4-Dihydroxy-L-phenylalanine + L-Tyrosine + Oxygen <=> Dopaquinone + 3,4-Dihydroxy-L-phenylalanine + H2O (R02078, EC 1.14.18.1). Catalysed by tyrosinase: HUE56_24420.
- Succinate semialdehyde => Succinate. Succinate semialdehyde + NAD+ + H2O <=> Succinate + NADH + H+ (R00713, EC 1.2.1.16). Catalysed by succinate-semialdehyde dehydrogenase / glutarate-semialdehyde dehydrogenase: HUE56_01360, HUE56_02235, HUE56_26105.
- Succinate semialdehyde => Succinate. Succinate semialdehyde + NADP+ + H2O <=> Succinate + NADPH + H+ (R00714, EC 1.2.1.16, 1.2.1.79). Catalysed by succinate-semialdehyde dehydrogenase / glutarate-semialdehyde dehydrogenase: HUE56_01360, HUE56_02235, HUE56_26105.
- 3,4-Dihydroxyphenylethyleneglycol <=> 3,4-Dihydroxymandelaldehyde. 3,4-Dihydroxyphenylethyleneglycol + NAD+ <=> 3,4-Dihydroxymandelaldehyde + NADH + H+ (R04880, EC 1.1.1.1). Catalysed by alcohol dehydrogenase: HUE56_01345; S-(hydroxymethyl)glutathione dehydrogenase / alcohol dehydrogenase: HUE56_02875; acetaldehyde dehydrogenase / alcohol dehydrogenase: adhE (HUE56_25325).

Modules complete in this genome:
- Tyrosine degradation, tyrosine => homogentisate (M00044)
